Target: Cfap70
Organism: Rattus norvegicus (translated from human by orthology)
Evidence: text mining, prediction, high-throughput screens or automatic expansion of pathway diagrams; not curated as such by hand
Identifier: D4A513

Text-mined or predicted regulation:
1. Transcription factors without a cited paper, each regulates transcription of Cfap70: A0A8I5ZMQ8, Fos, Foxa1, Gata2, Gata3, Spi1 [PAZAR, DoRothEA confidence D]; A6HJD2, A6JMJ5 [ENCODE-proximal]